Fatty acid biosynthesis in Sphingobacterium psychroaquaticum

Class: Lipid metabolism. Proteins placed by automatic annotation (unreviewed entries).

Member: enoyl-[acyl-carrier-protein] reductase (NADH) (EC 1.3.1.9); trans-2-enoyl-CoA reductase (NAD(+)) (EC 1.3.1.44). Genes: fabV (SAMN05660862_0381, A0A1X7I1Y5)
  a 2,3-saturated acyl-[ACP] + NAD(+) = a (2E)-enoyl-[ACP] + NADH + H(+) [RHEA:10240]
  a 2,3-saturated acyl-CoA + NAD(+) = a (2E)-enoyl-CoA + NADH + H(+) [RHEA:18177]
Member: beta-ketoacyl-[acyl-carrier-protein] synthase III (EC 2.3.1.180). Genes: fabH (SAMN05660862_1299, A0A1X7J0Q4), fabH (SAMN05660862_1424, A0A1X7J4E8), fabH (SAMN05660862_3854, A0A1X7LC13)
  malonyl-[ACP] + acetyl-CoA + H(+) = 3-oxobutanoyl-[ACP] + CO2 + CoA [RHEA:12080]
Member: 3-oxoacyl-[acyl-carrier-protein] reductase (EC 1.1.1.100). Genes: SAMN05660862_0586 (A0A1X7IAL3)
  a (3R)-hydroxyacyl-[ACP] + NADP(+) = a 3-oxoacyl-[ACP] + NADPH + H(+) [RHEA:17397]
Member: beta-ketoacyl-[acyl-carrier-protein] synthase I (EC 2.3.1.41); beta-ketoacyl-[acyl-carrier-protein] synthase II (EC 2.3.1.179). Genes: SAMN05660862_0194 (A0A1X7HXD1), SAMN05660862_1632 (A0A1X7JA78)
  a fatty acyl-[ACP] + malonyl-[ACP] + H(+) = a 3-oxoacyl-[ACP] + holo-[ACP] + CO2 [RHEA:22836]
  (9Z)-hexadecenoyl-[ACP] + malonyl-[ACP] + H(+) = 3-oxo-(11Z)-octadecenoyl-[ACP] + holo-[ACP] + CO2 [RHEA:55040]
Other members. Genes: SAMN05660862_1425 (A0A1X7J3V7), acpP (SAMN05660862_1633, A0A1X7J9Z8)
